One subsystem of EMBL GEMs Oblitimonas alkaliphila B4199, a genome-scale metabolic model of Oblitimonas alkaliphila B4199: 10 reactions and 8 genes.
The model file names no subsystems; reactions are grouped by the subsystem or pathway that their identifiers have in BiGG, VMH, KEGG or MetaCyc, so a group may be only a fragment of its pathway.

- Glycolaldehyde + H2O + NAD+ => Glycolate + 2 H+ + NADH in the cytosol. Glycolaldehyde dehydrogenase (EC 1.2.1.21), no gene assigned.
- ATP + 2 Amino 4 hydroxy 6 hydroxymethyl 7 8 dihydropteridine => AMP + H+ + 2 Amino 4 hydroxy 6 hydroxymethyl 7 8 dihydropteridine diphosphate in the cytosol. 2-amino-4-hydroxy-6-hydroxymethyldihydropteridine diphosphokinase, encoded by folK or folK.
- 4-Aminobenzoate + 2 Amino 4 hydroxy 6 hydroxymethyl 7 8 dihydropteridine diphosphate => Dihydropteroate + Diphosphate in the cytosol. Dihydropteroate synthase (EC 2.5.1.15), encoded by WP_080995591.1.
- 5,10-Methylenetetrahydrofolate + NADP+ <=> 5,10-Methenyltetrahydrofolate + NADPH in the cytosol. Methylenetetrahydrofolate dehydrogenase (NADP) (EC 1.5.1.5), encoded by folD.
- H2O + 5,10-Methenyltetrahydrofolate <=> 10-Formyltetrahydrofolate + H+ in the cytosol. Methenyltetrahydrofolate cyclohydrolase (EC 3.5.4.9), encoded by folD.
- 10-Formyltetrahydrofolate + H2O => Formate + H+ + 5,6,7,8-Tetrahydrofolate in the cytosol. Formyltetrahydrofolate deformylase (EC 3.5.1.10), encoded by purU.
- H2O + 5,10-Methenyltetrahydrofolate => 5-Formyltetrahydrofolate + H+ in the cytosol. Tetrahydrofolate aminomethyltransferase (EC 2.1.2.10), encoded by glyA.
- 5-Formyltetrahydrofolate + H+ => H2O + 5,10-Methenyltetrahydrofolate in the cytosol. Aminomethyltransferase (EC 2.1.2.10), encoded by WP_053103641.1.
- 5,10-Methylenetetrahydrofolate + NAD+ => 5,10-Methenyltetrahydrofolate + NADH in the cytosol. Methylenetetrahydrofolate dehydrogenase  NAD (EC 1.5.1.15), encoded by AKN87_RS06245.
- 2 H+ + 5,10-Methylenetetrahydrofolate + NADPH => 5-Methyltetrahydrofolate + NADP+ in the cytosol. 5 10 methylenetetrahydrofolatereductase  NADPH (EC 1.5.1.20), encoded by metF.

Subsystem: Folate Metabolism